Lysine biosynthesis in Ectothiorhodospira BSL-9

Genome GCF_001632845.1 (Gammaproteobacteria); 10 of 12 orthologous groups present.

- MetL1, Aspartate kinase (COG0527; EC 2.7.2.4): ECTOBSL9_RS12480 (WP_063465329.1, 409 aa)
  L-aspartate + ATP = 4-phospho-L-aspartate + ADP
- Asd, Aspartate-semialdehyde dehydrogenase (COG0136; EC 1.2.1.11): ECTOBSL9_RS10330 (WP_063464974.1, 340 aa)
  L-aspartate 4-semialdehyde + phosphate + NADP(+) = 4-phospho-L-aspartate + NADPH + H(+)
- DapA, 4-hydroxy-tetrahydrodipicolinate synthase (COG0329; EC 4.3.3.7): ECTOBSL9_RS08315 (WP_063464651.1, 297 aa)
  L-aspartate 4-semialdehyde + pyruvate = (2S,4S)-4-hydroxy-2,3,4,5-tetrahydrodipicolinate + H2O + H(+)
- DapB, 4-hydroxy-tetrahydrodipicolinate reductase (COG0289; EC 1.17.1.8): ECTOBSL9_RS00830 (WP_063463469.1, 269 aa)
  (1) (S)-2,3,4,5-tetrahydrodipicolinate + NAD(+) + H2O = (2S,4S)-4-hydroxy-2,3,4,5-tetrahydrodipicolinate + NADH + H(+). (2) (S)-2,3,4,5-tetrahydrodipicolinate + NADP(+) + H2O = (2S,4S)-4-hydroxy-2,3,4,5-tetrahydrodipicolinate + NADPH + H(+)
- DapD, Tetrahydrodipicolinate N-succinyltransferase (COG2171; EC 2.3.1.117): ECTOBSL9_RS12135 (WP_063465267.1, 273 aa)
  (S)-2,3,4,5-tetrahydrodipicolinate + succinyl-CoA + H2O = (S)-2-succinylamino-6-oxoheptanedioate + CoA
- DapF, Diaminopimelate epimerase (COG0253; EC 5.1.1.7): ECTOBSL9_RS05535 (WP_063464230.1, 278 aa)
  (2S,6S)-2,6-diaminopimelate = meso-2,6-diaminopimelate
- LysA, Diaminopimelate decarboxylase (COG0019; EC 4.1.1.20): ECTOBSL9_RS05445 (WP_063464214.1, 415 aa), ECTOBSL9_RS07925 (WP_063466085.1, 401 aa), ECTOBSL9_RS11535 (WP_240480967.1, 389 aa)
  meso-2,6-diaminopimelate + H(+) = L-lysine + CO2
- ARO8, 2-aminoadipate aminotransferase (COG1167; EC 2.6.1.39): ECTOBSL9_RS11275 (WP_156500198.1, 469 aa)
  L-2-aminoadipate + 2-oxoglutarate = 2-oxoadipate + L-glutamate
- LysX, LysW-2-aminoadipate ligase (COG0189; EC 6.3.2.43): ECTOBSL9_RS05945 (WP_063464296.1, 321 aa), ECTOBSL9_RS06080 (WP_063464316.1, 321 aa), ECTOBSL9_RS09875 (WP_063464896.1, 491 aa), ECTOBSL9_RS17075 (WP_063465552.1, 344 aa)
  [amino-group carrier protein]-C-terminal-L-glutamate + L-2-aminoadipate + ATP = [amino-group carrier protein]-C-terminal-N-(1,4-dicarboxybutan-1-yl)-L-glutamine + ADP + phosphate + H(+)
- Saccharopine reductase, EC 1.5.1.10 (COG1748): ECTOBSL9_RS11540 (WP_063465176.1, 399 aa)
Not found in this genome: AbgB (COG1473), Lys2b (COG3320)
